5-phospho-alpha-D-ribose 1-diphosphate biosynthesis in Brucella daejeonensis

Class: Metabolic intermediate biosynthesis. Proteins placed by automatic annotation (unreviewed entries).

Sub-pathway: 5-phospho-alpha-D-ribose 1-diphosphate from D-ribose 5-phosphate (route I)
Step 1 of 1: ribose-phosphate diphosphokinase (EC 2.7.6.1). Genes: prs (FHS76_002450, A0A7W9AXZ6)
  D-ribose 5-phosphate + ATP = 5-phospho-alpha-D-ribose 1-diphosphate + AMP + H(+) [RHEA:15609]

Sub-pathway: 5-phospho-alpha-D-ribose 1-diphosphate from D-ribose 5-phosphate (route II)
Step 3 of 3: ribose 1,5-bisphosphate phosphokinase (EC 2.7.4.23). Genes: phnN (FHS76_003405, A0A7W9EP77)
  alpha-D-ribose 1,5-bisphosphate + ATP = 5-phospho-alpha-D-ribose 1-diphosphate + ADP [RHEA:20109]
